EMBL GEMs Domibacillus antri XD80: Tyrosine, Tryptophan, and Phenylalanine Metabolism
Organism: Domibacillus antri XD80
19 reactions and 20 genes.
The model file names no subsystems; reactions are grouped by the subsystem or pathway that their identifiers have in BiGG, VMH, KEGG or MetaCyc, so a group may be only a fragment of its pathway.

1. 3-deoxy-D-arabino-heptulosonate 7-phosphate synthetase (DDPA), EC 2.5.1.54
   D-Erythrose 4-phosphate + H2O + Phosphoenolpyruvate -> 2-Dehydro-3-deoxy-D-arabino-heptonate 7-phosphate + Phosphate  (cytosol)
   Genes: WP_075398319.1

2. 3-dehydroquinate synthase (DHQS), EC 4.2.3.4
   2-Dehydro-3-deoxy-D-arabino-heptonate 7-phosphate -> 3-Dehydroquinate + Phosphate  (cytosol)
   Genes: WP_075397529.1

3. 3-dehydroquinate dehydratase, irreversible (DHQTi), EC 4.2.1.10
   3-Dehydroquinate -> 3-Dehydroshikimate + H2O  (cytosol)
   Genes: WP_075397627.1

4. Shikimate dehydrogenase (SHK3Dr), EC 1.1.1.282
   3-Dehydroshikimate + H+ + NADPH <-> NADP+ + Shikimate  (cytosol)
   Genes: WP_075397716.1

5. Shikimate kinase (SHKK), EC 2.7.1.71
   ATP + Shikimate -> ADP + H+ + Shikimate 5-phosphate  (cytosol)
   Genes: WP_075397955.1

6. 3-phosphoshikimate 1-carboxyvinyltransferase (PSCVT), EC 2.5.1.19
   Phosphoenolpyruvate + Shikimate 5-phosphate <-> 5-O-(1-Carboxyvinyl)-3-phosphoshikimate + Phosphate  (cytosol)
   Genes: WP_075397525.1

7. Chorismate synthase (CHORS), EC 4.2.3.5
   5-O-(1-Carboxyvinyl)-3-phosphoshikimate -> Chorismate + Phosphate  (cytosol)
   Genes: WP_075397530.1

8. Anthranilate synthase (ANS), EC 4.1.3.27
   Chorismate + L-Glutamine -> Anthranilate + L-Glutamate + H+ + Pyruvate  (cytosol)
   Genes: WP_075398450.1

9. Anthranilate phosphoribosyltransferase (ANPRT), EC 2.4.2.18
   Anthranilate + 5-Phospho-alpha-D-ribose 1-diphosphate -> Diphosphate + N-(5-Phospho-D-ribosyl)anthranilate  (cytosol)
   Genes: WP_075398450.1

10. Phosphoribosylanthranilate isomerase (irreversible) (PRAIi), EC 5.3.1.24
   N-(5-Phospho-D-ribosyl)anthranilate -> 1-(2-Carboxyphenylamino)-1-deoxy-D-ribulose 5-phosphate  (cytosol)
   Genes: WP_075398448.1

11. Indole-3-glycerol-phosphate synthase (IGPS), EC 4.1.1.48
   1-(2-Carboxyphenylamino)-1-deoxy-D-ribulose 5-phosphate + H+ -> C'-(3-Indolyl)-glycerol 3-phosphate + CO2 + H2O  (cytosol)
   Genes: WP_075398449.1

12. Tryptophan synthase (indoleglycerol phosphate) (TRPS1), EC 4.2.1.20
   C'-(3-Indolyl)-glycerol 3-phosphate + L-Serine -> Glyceraldehyde 3-phosphate + H2O + L-Tryptophan  (cytosol)
   Genes: WP_075398446.1 and WP_075398447.1

13. Tryptophan synthase (indoleglycerol phosphate) (TRPS3), EC 4.2.1.20
   C'-(3-Indolyl)-glycerol 3-phosphate -> Glyceraldehyde 3-phosphate + Indole  (cytosol)
   Genes: WP_075398446.1

14. Tryptophan synthase (indole) (TRPS2), EC 4.2.1.20
   Indole + L-Serine -> H2O + L-Tryptophan  (cytosol)
   Genes: WP_075398447.1

15. Phenylalanine transaminase (PHETA1), EC 2.6.1.9
   2-Oxoglutarate + L-Phenylalanine <-> L-Glutamate + Phenylpyruvate  (cytosol)
   Genes: WP_075396803.1 or WP_075397527.1 or WP_075398432.1 or WP_075399340.1

16. Tyrosine transaminase (TYRTA), EC 2.6.1.1, 2.6.1.5, 2.6.1.57
   2-Oxoglutarate + L-Tyrosine <-> 3-(4-Hydroxyphenyl)pyruvate + L-Glutamate  (cytosol)
   Genes: WP_075396803.1 or WP_075397527.1 or WP_075398432.1

17. Chorismate mutase (CHORM), EC 5.4.99.5
   Chorismate -> Prephenate  (cytosol)
   Genes: WP_075397528.1 or WP_075397771.1 or WP_075398319.1

18. Prephenate dehydrogenase (PPND), EC 1.3.1.12
   NAD+ + Prephenate -> 3-(4-Hydroxyphenyl)pyruvate + CO2 + NADH  (cytosol)
   Genes: WP_075397526.1

19. Prephenate dehydratase (PPNDH), EC 4.2.1.91
   H+ + Prephenate -> CO2 + H2O + Phenylpyruvate  (cytosol)
   Genes: WP_075397770.1